LPS lipid A biosynthesis in Siminovitchia fortis

Class: Bacterial outer membrane biogenesis. Proteins placed by automatic annotation (unreviewed entries).

Member: UDP-N-acetylglucosamine diphosphorylase (EC 2.7.7.23); glucosamine-1-phosphate N-acetyltransferase (EC 2.3.1.157). Genes: glmU (D4N35_013365, A0A443INU1)
  N-acetyl-alpha-D-glucosamine 1-phosphate + UTP + H(+) = UDP-N-acetyl-alpha-D-glucosamine + diphosphate [RHEA:13509]
  alpha-D-glucosamine 1-phosphate + acetyl-CoA = N-acetyl-alpha-D-glucosamine 1-phosphate + CoA + H(+) [RHEA:13725]
